Organism: Manihot esculenta
Source: MapMan bin assignment (MapMan store resource 540)

Genes assigned to this bin (1):
- manes.09g081000

MapMan bin: RNA processing > RNA modification > RNA 5'-end processing > RNA-dependent RNase P complex > component RPP29/POP4
Identifier: 16.2.1.2.4
Parent bin: RNA processing > RNA modification > RNA 5'-end processing > RNA-dependent RNase P complex
